Glyoxylate and dicarboxylate metabolism - Saprospira grandis
KEGG pathway sgn00630
Organism: Saprospira grandis (Prokaryotes > Bacteria > Bacteroidota > Saprospira)
Genes are placed on KEGG's reference pathway by orthology. The organism may not use every step.
Class: Metabolism > Carbohydrate metabolism

[Glyoxylate cycle (module M00012, partly present)]
Step 1: Acetyl-CoA + Oxaloacetate <=> Citrate. Citrate + CoA <=> Acetyl-CoA + H2O + Oxaloacetate (R00351, EC 2.3.3.1). Catalysed by citrate synthase: gltA (SGRA_2463).
Step 2: Citrate <=> cis-Aconitate. Citrate <=> cis-Aconitate + H2O (R01325, EC 4.2.1.3). Catalysed by aconitate hydratase: acnA (SGRA_3666).
Step 3: cis-Aconitate <=> Isocitrate. Isocitrate <=> cis-Aconitate + H2O (R01900, EC 4.2.1.3). Catalysed by aconitate hydratase: acnA.
Step 4: Isocitrate => Glyoxylate. Reaction R00479. No gene is listed for this step.
Step 5: Acetyl-CoA + Glyoxylate => (S)-Malate. Reaction R00472 or R00473 then R10612. No gene is listed for this step.
Step 6: (S)-Malate <=> Oxaloacetate. (S)-Malate + NAD+ <=> Oxaloacetate + NADH + H+ (R00342, EC 1.1.1.37). Catalysed by malate dehydrogenase: mdh (SGRA_0963).

[Propanoyl-CoA metabolism, propanoyl-CoA => succinyl-CoA (module M00741, partly present)]
Step 1: Propanoyl-CoA => (S)-Methylmalonyl-CoA. ATP + Propanoyl-CoA + HCO3- <=> ADP + Orthophosphate + (S)-Methylmalonyl-CoA (R01859, EC 6.4.1.3). Catalysed by propionyl-CoA carboxylase beta subunit: pccB (SGRA_0312).
Step 2: (S)-Methylmalonyl-CoA => (R)-Methylmalonyl-CoA. (R)-Methylmalonyl-CoA <=> (S)-Methylmalonyl-CoA (R02765, EC 5.1.99.1). Catalysed by methylmalonyl-CoA/ethylmalonyl-CoA epimerase: gloA (SGRA_0556).
Step 3: (R)-Methylmalonyl-CoA <=> Succinyl-CoA (R00833, EC 5.4.99.2). Catalysed by methylmalonyl-CoA mutase: SGRA_1806, SGRA_2576.

[Further reactions]
  Acetyl-CoA => Acetoacetyl-CoA. 2 Acetyl-CoA <=> CoA + Acetoacetyl-CoA (R00238, EC 2.3.1.9). Catalysed by acetyl-CoA C-acetyltransferase: atoB (SGRA_0116), atoB (SGRA_0779).
  (2S)-Ethylmalonyl-CoA <=> (2R)-Ethylmalonyl-CoA (R09979, EC 5.1.99.1). Catalysed by methylmalonyl-CoA/ethylmalonyl-CoA epimerase: gloA.
  Hydrogen peroxide => Oxygen. 2 Hydrogen peroxide <=> Oxygen + 2 H2O (R00009, EC 1.11.1.6). Catalysed by catalase: katE (SGRA_0959), katE (SGRA_3871).
  Glycine => L-Serine. 5,10-Methylenetetrahydrofolate + Glycine + H2O <=> Tetrahydrofolate + L-Serine (R00945, EC 2.1.2.1). Catalysed by glycine hydroxymethyltransferase: glyA (SGRA_0003).
  Glycine => Ammonia. Glycine + Tetrahydrofolate + NAD+ <=> 5,10-Methylenetetrahydrofolate + Ammonia + CO2 + NADH + H+ (R01221, EC 1.4.1.27). Catalysed by glycine cleavage system P protein (glycine dehydrogenase): gcvP (SGRA_3183); dihydrolipoyl dehydrogenase: lpd (SGRA_0741), lpd (SGRA_4094); glycine cleavage system T protein (aminomethyltransferase): gcvT (SGRA_0278); glycine cleavage system H protein: gcvH (SGRA_2957).
  L-Glutamate => L-Glutamine. ATP + L-Glutamate + Ammonia <=> ADP + Orthophosphate + L-Glutamine (R00253, EC 6.3.1.2). Catalysed by glutamine synthetase: glnA (SGRA_0578).
  Acetate => Acetyl-CoA. ATP + Acetate + CoA <=> AMP + Diphosphate + Acetyl-CoA (R00235, EC 6.2.1.1). Catalysed by acetyl-CoA synthetase: acs (SGRA_3448).

[Modules complete in this genome]
  Glycine cleavage system (M00621)
